Organism: Cajanus Cajan
Source: PigeonpeaCyc enzyme list, placed on PMN pathways by enzyme name (computationally predicted pathway/genome database)

Steps:
1. a [glycerolipid]-palmitate + dioxygen + 2 reduced ferredoxin [iron-sulfur] cluster + 2 H+ => a [glycerolipid]-(7Z)-hexadecenoate + 2 H2O + 2 oxidized ferredoxin [iron-sulfur] cluster (EC 1.14.19.42)
   enzyme: palmitoyl-lipid 7-desaturase, encoded by CAJAN_00224.1
2. a [glycerolipid]-(7Z)-hexadecenoate + 2 reduced ferredoxin [iron-sulfur] cluster + dioxygen + 2 H+ => a [glycerolipid]-(7Z,10Z)-hexadecadienoate + 2 oxidized ferredoxin [iron-sulfur] cluster + 2 H2O (EC 1.14.19.23)
   no enzyme is linked to this step in the database
3. a [glycerolipid]-(7Z,10Z)-hexadecadienoate + dioxygen + 2 reduced ferredoxin [iron-sulfur] cluster + 2 H+ => a [glycerolipid]-(7Z,10Z,13Z)-hexadecatrienoate + 2 H2O + 2 oxidized ferredoxin [iron-sulfur] cluster (EC 1.14.19.35)
   enzyme: (7Z,10Z)-hexadecadienoyl-lipid 13-desaturase, encoded by CAJAN_31122.1, CAJAN_29215.1

Genes (3): CAJAN_00224.1, CAJAN_31122.1, CAJAN_29215.1

Pathway name: (7Z,10Z,13Z)-hexadecatrienoate biosynthesis

Identifier: PWY-7590
Pathway class: Polyunsaturated Fatty Acid Biosynthesis
Evidence in the reference record: computational

Summary (from the reference record of this pathway):
Plants that accumulate (7Z,10Z,13Z)-hexadeca-7,10,13-trienoate are termed 16:3 plants and include Brassica napus (rape), Spinacia oleracea (spinach), and Arabidopsis thaliana. In these plants, (7Z,10Z,13Z)-hexadeca-7,10,13-trienoate is the second-most-abundant fatty acid after α-linolenate, and can comprise up to 30% of the total fatty acid [PMID 3741384]. This polyunsaturated fatty acid is confined to the sn-2 position of monogalactosyldiacylglycerol (MGDG) and is a functional component of thylakoid membranes. (7Z,10Z,13Z)-Hexadecatrienoate is produced from palmitate which is incorporated into the lipid in a three-step desaturation pathway. The three desaturation reactions are catalyzed sequentially by ADS3, FAD6 [PMID 15377388], and FAD7 [PMID 8226956] or FAD8 [PMID 12232435].
